Glycerophospholipid metabolism in Jatrophihabitans endophyticus DSM 45627
Subsystem of EMBL GEMs Jatrophihabitans endophyticus DSM 45627, a genome-scale metabolic model of Jatrophihabitans endophyticus DSM 45627. It holds 75 reactions and 18 genes.
The model file names no subsystems; reactions are grouped by the subsystem or pathway that their identifiers have in BiGG, VMH, KEGG or MetaCyc, so a group may be only a fragment of its pathway.

1. 2-acyl-glycerophospho-ethanolamine acyltransferase (n-C12:0) (2AGPEAT120)
   2-Acyl-sn-glycero-3-phosphoethanolamine (n-C12:0) + ATP + Dodecanoate (n-C12:0) => AMP + Phosphatidylethanolamine (didodecanoyl, n-C12:0) + Diphosphate  (cytosol)
   Genes: WP_084181313.1

2. 2-acyl-glycerophospho-ethanolamine acyltransferase (n-C14:1) (2AGPEAT141)
   2-Acyl-sn-glycero-3-phosphoethanolamine (n-C14:1) + ATP + Tetradecenoate (n-C14:1) => AMP + Phosphatidylethanolamine (ditetradec-7-enoyl, n-C14:1) + Diphosphate  (cytosol)
   Genes: WP_084181313.1

3. 2-acyl-glycerophospho-ethanolamine acyltransferase (n-C16:1) (2AGPEAT161)
   2-Acyl-sn-glycero-3-phosphoethanolamine (n-C16:1) + ATP + Hexadecenoate (n-C16:1) => AMP + Phosphatidylethanolamine (dihexadec-9enoyl, n-C16:1) + Diphosphate  (cytosol)
   Genes: WP_084181313.1

4. 2-acyl-glycerophospho-glycerol acyltransferase (n-C12:0) (2AGPGAT120)
   2-Acyl-sn-glycero-3-phosphoglycerol (n-C12:0) + ATP + Dodecanoate (n-C12:0) => AMP + Phosphatidylglycerol (didodecanoyl, n-C12:0) + Diphosphate  (cytosol)
   Genes: WP_084181313.1

5. 2-acyl-glycerophospho-glycerol acyltransferase (n-C14:1) (2AGPGAT141)
   2-Acyl-sn-glycero-3-phosphoglycerol (n-C14:1) + ATP + Tetradecenoate (n-C14:1) => AMP + Phosphatidylglycerol (ditetradec-7-enoyl, n-C14:1) + Diphosphate  (cytosol)
   Genes: WP_084181313.1

6. 2-acyl-glycerophospho-glycerol acyltransferase (n-C16:1) (2AGPGAT161)
   2-Acyl-sn-glycero-3-phosphoglycerol (n-C16:1) + ATP + Hexadecenoate (n-C16:1) => AMP + Phosphatidylglycerol (dihexadec-9-enoyl, n-C16:1) + Diphosphate  (cytosol)
   Genes: WP_084181313.1

7. 2-acyl-glycerophospho-glycerol acyltransferase (n-C18:1) (2AGPGAT181)
   2-Acyl-sn-glycero-3-phosphoglycerol (n-C18:1) + ATP + Octadecenoate (n-C18:1) => AMP + Phosphatidylglycerol (dioctadec-11-enoyl, n-C18:1) + Diphosphate  (cytosol)
   Genes: WP_084181313.1

8. Aldose reductase (acetol) (ALR4x)
   Acetol + H+ + Nicotinamide adenine dinucleotide - reduced => (R)-Propane-1,2-diol + Nicotinamide adenine dinucleotide  (cytosol)

9. Diacylglycerol kinase (n-C14:0) (DAGK140)
   1,2-Diacyl-sn-glycerol (ditetradecanoyl, n-C14:0) + ATP => ADP + H+ + 1,2-ditetradecanoyl-sn-glycerol 3-phosphate  (cytosol)
   Genes: WP_073386210.1

10. CDP-diacylglycerol synthetase (n-C14:0) (DASYN140), EC 2.7.7.41
   CTP + H+ + 1,2-ditetradecanoyl-sn-glycerol 3-phosphate => CDP-1,2-ditetradecanoylglycerol + Diphosphate  (cytosol)

11. Phosphatidylserine syntase (n-C14:0) (PSSA140)
   CDP-1,2-ditetradecanoylglycerol + L-Serine => CMP + H+ + Phosphatidylserine (ditetradecanoyl, n-C14:0)  (cytosol)
   Genes: WP_073385676.1

12. Phosphatidylserine decarboxylase (n-C14:0) (PSD140)
   H+ + Phosphatidylserine (ditetradecanoyl, n-C14:0) => CO2 + Phosphatidylethanolamine (ditetradecanoyl, n-C14:0)  (cytosol)
   Genes: WP_073386133.1

13. Diacylglycerol kinase (n-C14:1) (DAGK141)
   1,2-Diacyl-sn-glycerol (ditetradec-7-enoyl, n-C14:1) + ATP => ADP + H+ + 1,2-ditetradec-7-enoyl-sn-glycerol 3-phosphate  (cytosol)
   Genes: WP_073386210.1

14. Diacylglycerol kinase (n-C16:1) (DAGK161)
   1,2-Diacyl-sn-glycerol (dihexadec-9-enoyl, n-C16:1) + ATP => ADP + H+ + 1,2-dihexadec-9-enoyl-sn-glycerol 3-phosphate  (cytosol)
   Genes: WP_073386210.1

15. Lysophospholipase L2 (2-acylglycerophosphoethanolamine, n-C14:0) (LPLIPAL2E140)
   2-Acyl-sn-glycero-3-phosphoethanolamine (n-C14:0) + H2O => Sn-Glycero-3-phosphoethanolamine + H+ + Tetradecanoate (n-C14:0)  (cytosol)

16. Glycerophosphodiester phosphodiesterase (Glycerophosphoethanolamine) (GPDDA2), EC 3.1.4.46
   Sn-Glycero-3-phosphoethanolamine + H2O => Ethanolamine + Glycerol 3-phosphate + H+  (cytosol)
   Genes: WP_073387932.1 or WP_073388579.1 or WP_073391946.1

17. Glycerol-3-phosphate acyltransferase (C14:0) (G3PAT140), EC 2.3.1.15
   Glycerol 3-phosphate + Myristoyl-ACP (n-C14:0ACP) => 1-tetradecanoyl-sn-glycerol 3-phosphate + Acyl carrier protein  (cytosol)

18. 1-tetradecanoyl-sn-glycerol 3-phosphate O-acyltransferase (n-C14:0) (AGPAT140), EC 2.3.1.51
   1-tetradecanoyl-sn-glycerol 3-phosphate + Myristoyl-ACP (n-C14:0ACP) => Acyl carrier protein + 1,2-ditetradecanoyl-sn-glycerol 3-phosphate  (cytosol)
   Genes: WP_073392126.1

19. Glycerol-3-phosphate acyltransferase (C14:1) (G3PAT141), EC 2.3.1.15
   Glycerol 3-phosphate + Cis-tetradec-7-enoyl-[acyl-carrier protein] (n-C14:1) => 1-tetradec-7-enoyl-sn-glycerol 3-phosphate + Acyl carrier protein  (cytosol)

20. 1-tetradec-7-enoyl-sn-glycerol 3-phosphate O-acyltransferase (n-C14:1) (AGPAT141), EC 2.3.1.51
   1-tetradec-7-enoyl-sn-glycerol 3-phosphate + Cis-tetradec-7-enoyl-[acyl-carrier protein] (n-C14:1) => Acyl carrier protein + 1,2-ditetradec-7-enoyl-sn-glycerol 3-phosphate  (cytosol)
   Genes: WP_073392126.1

21. Glycerol-3-phosphate acyltransferase (C16:0) (G3PAT160), EC 2.3.1.15
   Glycerol 3-phosphate + Palmitoyl-ACP (n-C16:0ACP) => 1-hexadecanoyl-sn-glycerol 3-phosphate + Acyl carrier protein  (cytosol)

22. 1-hexadecanoyl-sn-glycerol 3-phosphate O-acyltransferase (n-C16:0) (AGPAT160), EC 2.3.1.51
   1-hexadecanoyl-sn-glycerol 3-phosphate + Palmitoyl-ACP (n-C16:0ACP) => Acyl carrier protein + 1,2-dihexadecanoyl-sn-glycerol 3-phosphate  (cytosol)
   Genes: WP_073392126.1 or WP_084180976.1 or WP_084181313.1

23. CDP-diacylglycerol synthetase (n-C16:0) (DASYN160), EC 2.7.7.41
   CTP + H+ + 1,2-dihexadecanoyl-sn-glycerol 3-phosphate => CDP-1,2-dihexadecanoylglycerol + Diphosphate  (cytosol)
   Genes: WP_073384852.1

24. CDPPT160
   CDP-1,2-dihexadecanoylglycerol + Myo-Inositol => CMP + H+ + Phosphatidyl 1D myo inositol  (cytosol)
   Genes: WP_073390598.1

25. Phosphatidylglycerol synthase (n-C16:0) (PGSA160), EC 2.7.8.5
   CDP-1,2-dihexadecanoylglycerol + Glycerol 3-phosphate => CMP + H+ + Phosphatidylglycerophosphate (dihexadecanoyl, n-C16:0)  (cytosol)
   Genes: WP_073390878.1 or WP_084181133.1

26. Phosphatidylserine syntase (n-C16:0) (PSSA160), EC 2.7.8.8
   CDP-1,2-dihexadecanoylglycerol + L-Serine => CMP + H+ + Phosphatidylserine (dihexadecanoyl, n-C16:0)  (cytosol)
   Genes: WP_073385676.1

27. Phosphatidylserine decarboxylase (n-C16:0) (PSD160), EC 4.1.1.65
   H+ + Phosphatidylserine (dihexadecanoyl, n-C16:0) => CO2 + Phosphatidylethanolamine (dihexadecanoyl, n-C16:0)  (cytosol)
   Genes: WP_073386133.1

28. Phosphatidate phosphatase (n-C16:0) (PAPA160), EC 3.1.3.4
   H2O + 1,2-dihexadecanoyl-sn-glycerol 3-phosphate => 1,2-Diacyl-sn-glycerol (dihexadecanoyl, n-C16:0) + Phosphate  (cytosol)
   Genes: WP_073391930.1

29. Diacylglycerol kinase (n-C16:0) (DAGK160), EC 2.7.1.107
   1,2-Diacyl-sn-glycerol (dihexadecanoyl, n-C16:0) + ATP => ADP + H+ + 1,2-dihexadecanoyl-sn-glycerol 3-phosphate  (cytosol)
   Genes: WP_073385384.1 or WP_073386210.1

30. Glycerol-3-phosphate acyltransferase (C16:1) (G3PAT161), EC 2.3.1.15
   Glycerol 3-phosphate + Cis-hexadec-9-enoyl-[acyl-carrier protein] (n-C16:1) => 1-hexadec-9-enoyl-sn-glycerol 3-phosphate + Acyl carrier protein  (cytosol)

31. 1-hexadec-7-enoyl-sn-glycerol 3-phosphate O-acyltransferase (n-C16:1) (AGPAT161), EC 2.3.1.51
   1-hexadec-9-enoyl-sn-glycerol 3-phosphate + Cis-hexadec-9-enoyl-[acyl-carrier protein] (n-C16:1) => Acyl carrier protein + 1,2-dihexadec-9-enoyl-sn-glycerol 3-phosphate  (cytosol)
   Genes: WP_073392126.1 or WP_084181313.1

32. Glycerol-3-phosphate acyltransferase (C18:0) (G3PAT180), EC 2.3.1.15
   Glycerol 3-phosphate + Octadecanoyl-ACP (n-C18:0ACP) => 1-octadecanoyl-sn-glycerol 3-phosphate + Acyl carrier protein  (cytosol)

33. 1-octadecanoyl-sn-glycerol 3-phosphate O-acyltransferase (n-C18:0) (AGPAT180), EC 2.3.1.51
   1-octadecanoyl-sn-glycerol 3-phosphate + Octadecanoyl-ACP (n-C18:0ACP) => Acyl carrier protein + 1,2-dioctadecanoyl-sn-glycerol 3-phosphate  (cytosol)
   Genes: WP_073392126.1 or WP_084181313.1

34. CDP-diacylglycerol synthetase (n-C18:0) (DASYN180), EC 2.7.7.41
   CTP + H+ + 1,2-dioctadecanoyl-sn-glycerol 3-phosphate => CDP-1,2-dioctadecanoylglycerol + Diphosphate  (cytosol)

35. Phosphatidylserine syntase (n-C18:0) (PSSA180), EC 2.7.8.8
   CDP-1,2-dioctadecanoylglycerol + L-Serine => CMP + H+ + Phosphatidylserine (dioctadecanoyl, n-C18:0)  (cytosol)
   Genes: WP_073385676.1

36. Phosphatidylserine decarboxylase (n-C18:0) (PSD180), EC 4.1.1.65
   H+ + Phosphatidylserine (dioctadecanoyl, n-C18:0) => CO2 + Phosphatidylethanolamine (dioctadecanoyl, n-C18:0)  (cytosol)
   Genes: WP_073386133.1

37. Glycerol-3-phosphate acyltransferase (C18:1) (G3PAT181), EC 2.3.1.15
   Glycerol 3-phosphate + Cis-octadec-11-enoyl-[acyl-carrier protein] (n-C18:1) => 1-octadec-11-enoyl-sn-glycerol 3-phosphate + Acyl carrier protein  (cytosol)

38. 1-octadec-7-enoyl-sn-glycerol 3-phosphate O-acyltransferase (n-C18:1) (AGPAT181), EC 2.3.1.51
   1-octadec-11-enoyl-sn-glycerol 3-phosphate + Cis-octadec-11-enoyl-[acyl-carrier protein] (n-C18:1) => Acyl carrier protein + 1,2-dioctadec-11-enoyl-sn-glycerol 3-phosphate  (cytosol)
   Genes: WP_073392126.1 or WP_084181313.1

39. Phosphatidate phosphatase (n-C18:1) (PAPA181)
   H2O + 1,2-dioctadec-11-enoyl-sn-glycerol 3-phosphate => 1,2-Diacyl-sn-glycerol (dioctadec-11-enoyl, n-C18:1) + Phosphate  (cytosol)

40. Diacylglycerol kinase (n-C18:1) (DAGK181)
   1,2-Diacyl-sn-glycerol (dioctadec-11-enoyl, n-C18:1) + ATP => ADP + H+ + 1,2-dioctadec-11-enoyl-sn-glycerol 3-phosphate  (cytosol)
   Genes: WP_073386210.1

41. Glycerol-3-phosphate dehydrogenase (NAD) (G3PD1), EC 1.1.1.94
   Glycerol 3-phosphate + Nicotinamide adenine dinucleotide <=> Dihydroxyacetone phosphate + H+ + Nicotinamide adenine dinucleotide - reduced  (cytosol)
   Genes: WP_073385333.1 or WP_084180758.1

42. 2-acyl-glycerophospho-ethanolamine acyltransferase (n-C14:0) (2AGPEAT140)
   2-Acyl-sn-glycero-3-phosphoethanolamine (n-C14:0) + ATP + Tetradecanoate (n-C14:0) => AMP + Phosphatidylethanolamine (ditetradecanoyl, n-C14:0) + Diphosphate  (cytosol)
   Genes: WP_084181313.1

43. 2-acyl-glycerophospho-glycerol acyltransferase (n-C14:0) (2AGPGAT140)
   2-Acyl-sn-glycero-3-phosphoglycerol (n-C14:0) + ATP + Tetradecanoate (n-C14:0) => AMP + Phosphatidylglycerol (ditetradecanoyl, n-C14:0) + Diphosphate  (cytosol)
   Genes: WP_084181313.1

44. Lysophospholipase L2 (2-acylglycerophosphoethanolamine, n-C16:0) (LPLIPAL2E160), EC 3.1.1.5
   2-Acyl-sn-glycero-3-phosphoethanolamine (n-C16:0) + H2O => Sn-Glycero-3-phosphoethanolamine + H+ + Hexadecanoate (n-C16:0)  (cytosol)
   Genes: WP_084181192.1

45. 2-acyl-glycerophospho-ethanolamine acyltransferase (n-C16:0) (2AGPEAT160), EC 2.3.1.40
   2-Acyl-sn-glycero-3-phosphoethanolamine (n-C16:0) + ATP + Hexadecanoate (n-C16:0) => AMP + Phosphatidylethanolamine (dihexadecanoyl, n-C16:0) + Diphosphate  (cytosol)
   Genes: WP_084181313.1

46. 2-acyl-glycerophospho-glycerol acyltransferase (n-C16:0) (2AGPGAT160)
   2-Acyl-sn-glycero-3-phosphoglycerol (n-C16:0) + ATP + Hexadecanoate (n-C16:0) => AMP + Phosphatidylglycerol (dihexadecanoyl, n-C16:0) + Diphosphate  (cytosol)
   Genes: WP_084181313.1

47. Lysophospholipase L2 (2-acylglycerophosphoethanolamine, n-C18:0) (LPLIPAL2E180), EC 3.1.1.5
   2-Acyl-sn-glycero-3-phosphoethanolamine (n-C18:0) + H2O => Sn-Glycero-3-phosphoethanolamine + H+ + Octadecanoate (n-C18:0)  (cytosol)
   Genes: WP_084181192.1

48. 2-acyl-glycerophospho-ethanolamine acyltransferase (n-C18:0) (2AGPEAT180), EC 2.3.1.40
   2-Acyl-sn-glycero-3-phosphoethanolamine (n-C18:0) + ATP + Octadecanoate (n-C18:0) => AMP + Phosphatidylethanolamine (dioctadecanoyl, n-C18:0) + Diphosphate  (cytosol)
   Genes: WP_084181313.1

49. 2-acyl-glycerophospho-glycerol acyltransferase (n-C18:0) (2AGPGAT180)
   2-Acyl-sn-glycero-3-phosphoglycerol (n-C18:0) + ATP + Octadecanoate (n-C18:0) => AMP + Phosphatidylglycerol (dioctadecanoyl, n-C18:0) + Diphosphate  (cytosol)
   Genes: WP_084181313.1

50. Phosphatidate phosphatase (periplasmic, n-C14:0) (PAPA140pp)
   H2O + 1,2-ditetradecanoyl-sn-glycerol 3-phosphate => 1,2-Diacyl-sn-glycerol (ditetradecanoyl, n-C14:0) + Phosphate  (periplasm)

51. Phosphatidate phosphatase (periplasmic, n-C14:1) (PAPA141pp)
   H2O + 1,2-ditetradec-7-enoyl-sn-glycerol 3-phosphate => 1,2-Diacyl-sn-glycerol (ditetradec-7-enoyl, n-C14:1) + Phosphate  (periplasm)

52. Phosphatidate phosphatase (periplasmic, n-C16:1) (PAPA161pp)
   H2O + 1,2-dihexadec-9-enoyl-sn-glycerol 3-phosphate => 1,2-Diacyl-sn-glycerol (dihexadec-9-enoyl, n-C16:1) + Phosphate  (periplasm)

53. Phosphatidylglycerol phosphate phosphatase (periplasm, n-C16:0) (PGPP160pp), EC 3.1.3.27
   H2O + Phosphatidylglycerophosphate (dihexadecanoyl, n-C16:0) => Phosphatidylglycerol (dihexadecanoyl, n-C16:0) + Phosphate  (periplasm)

54. Cardiolipin synthase (periplasmic, n-C16:0) (CLPNS160pp)
   2 Phosphatidylglycerol (dihexadecanoyl, n-C16:0) <=> Cardiolipin (tetrahexadecanoyl, n-C16:0) + Glycerol  (periplasm)

55. Cardiolipin hydrolase (periplasm, n-C16:0) (CLPNH160pp)
   Cardiolipin (tetrahexadecanoyl, n-C16:0) + H2O => H+ + 1,2-dihexadecanoyl-sn-glycerol 3-phosphate + Phosphatidylglycerol (dihexadecanoyl, n-C16:0)  (periplasm)

56. Phosphatidate phosphatase (periplasmic, n-C16:0) (PAPA160pp), EC 3.1.3.4
   H2O + 1,2-dihexadecanoyl-sn-glycerol 3-phosphate => 1,2-Diacyl-sn-glycerol (dihexadecanoyl, n-C16:0) + Phosphate  (periplasm)

57. Phospholipase A1 (phosphatidylglycerol, n-C16:0) (periplasm) (PLIPA1G160pp)
   H2O + Phosphatidylglycerol (dihexadecanoyl, n-C16:0) => 2-Acyl-sn-glycero-3-phosphoglycerol (n-C16:0) + H+ + Hexadecanoate (n-C16:0)  (periplasm)

58. Phospholipase A1 (phosphatidylethanolamine, n-C12:0) (periplasm) (PLIPA1E120pp)
   H2O + Phosphatidylethanolamine (didodecanoyl, n-C12:0) => 2-Acyl-sn-glycero-3-phosphoethanolamine (n-C12:0) + Dodecanoate (n-C12:0) + H+  (periplasm)

59. Phospholipase A1 (phosphatidylethanolamine, n-C14:0) (periplasm) (PLIPA1E140pp)
   H2O + Phosphatidylethanolamine (ditetradecanoyl, n-C14:0) => 2-Acyl-sn-glycero-3-phosphoethanolamine (n-C14:0) + H+ + Tetradecanoate (n-C14:0)  (periplasm)

60. Phospholipase A1 (phosphatidylethanolamine, n-C14:1) (periplasm) (PLIPA1E141pp)
   H2O + Phosphatidylethanolamine (ditetradec-7-enoyl, n-C14:1) => 2-Acyl-sn-glycero-3-phosphoethanolamine (n-C14:1) + H+ + Tetradecenoate (n-C14:1)  (periplasm)

61. Phospholipase A1 (phosphatidylethanolamine, n-C16:0) (periplasm) (PLIPA1E160pp), EC 3.1.1.32
   H2O + Phosphatidylethanolamine (dihexadecanoyl, n-C16:0) => 2-Acyl-sn-glycero-3-phosphoethanolamine (n-C16:0) + H+ + Hexadecanoate (n-C16:0)  (periplasm)

62. Phospholipase A1 (phosphatidylethanolamine, n-C16:1) (periplasm) (PLIPA1E161pp)
   H2O + Phosphatidylethanolamine (dihexadec-9enoyl, n-C16:1) => 2-Acyl-sn-glycero-3-phosphoethanolamine (n-C16:1) + H+ + Hexadecenoate (n-C16:1)  (periplasm)

63. Phospholipase A1 (phosphatidylethanolamine, n-C18:0) (periplasm) (PLIPA1E180pp), EC 3.1.1.32
   H2O + Phosphatidylethanolamine (dioctadecanoyl, n-C18:0) => 2-Acyl-sn-glycero-3-phosphoethanolamine (n-C18:0) + H+ + Octadecanoate (n-C18:0)  (periplasm)

64. Phospholipase A1 (phosphatidylglycerol, n-C12:0) (periplasm) (PLIPA1G120pp)
   H2O + Phosphatidylglycerol (didodecanoyl, n-C12:0) => 2-Acyl-sn-glycero-3-phosphoglycerol (n-C12:0) + Dodecanoate (n-C12:0) + H+  (periplasm)

65. Phospholipase A1 (phosphatidylglycerol, n-C14:0) (periplasm) (PLIPA1G140pp)
   H2O + Phosphatidylglycerol (ditetradecanoyl, n-C14:0) => 2-Acyl-sn-glycero-3-phosphoglycerol (n-C14:0) + H+ + Tetradecanoate (n-C14:0)  (periplasm)

66. Phospholipase A1 (phosphatidylglycerol, n-C14:1) (periplasm) (PLIPA1G141pp)
   H2O + Phosphatidylglycerol (ditetradec-7-enoyl, n-C14:1) => 2-Acyl-sn-glycero-3-phosphoglycerol (n-C14:1) + H+ + Tetradecenoate (n-C14:1)  (periplasm)

67. Phospholipase A1 (phosphatidylglycerol, n-C16:1) (periplasm) (PLIPA1G161pp)
   H2O + Phosphatidylglycerol (dihexadec-9-enoyl, n-C16:1) => 2-Acyl-sn-glycero-3-phosphoglycerol (n-C16:1) + H+ + Hexadecenoate (n-C16:1)  (periplasm)

68. Phospholipase A1 (phosphatidylglycerol, n-C18:0) (periplasm) (PLIPA1G180pp)
   H2O + Phosphatidylglycerol (dioctadecanoyl, n-C18:0) => 2-Acyl-sn-glycero-3-phosphoglycerol (n-C18:0) + H+ + Octadecanoate (n-C18:0)  (periplasm)

69. Phospholipase A1 (phosphatidylglycerol, n-C18:1) (periplasm) (PLIPA1G181pp)
   H2O + Phosphatidylglycerol (dioctadec-11-enoyl, n-C18:1) => 2-Acyl-sn-glycero-3-phosphoglycerol (n-C18:1) + H+ + Octadecenoate (n-C18:1)  (periplasm)

70. Phospholipase A2 (phosphatidate, n-C14:1) (periplasm) (PLIPA2A141pp), EC 3.1.1.4
   H2O + 1,2-ditetradec-7-enoyl-sn-glycerol 3-phosphate => 1-tetradec-7-enoyl-sn-glycerol 3-phosphate + H+ + Tetradecenoate (n-C14:1)  (periplasm)

71. Lysophospholipase L1 (2-acylglycerophosphotidate, n-C14:1) (periplasm) (LPLIPAL1A141pp), EC 3.1.1.5
   1-tetradec-7-enoyl-sn-glycerol 3-phosphate + H2O => Glycerol 3-phosphate + H+ + Tetradecenoate (n-C14:1)  (periplasm)

72. Phospholipase A2 (phosphatidate, n-C16:1) (periplasm) (PLIPA2A161pp)
   H2O + 1,2-dihexadec-9-enoyl-sn-glycerol 3-phosphate => 1-hexadec-9-enoyl-sn-glycerol 3-phosphate + H+ + Hexadecenoate (n-C16:1)  (periplasm)

73. Lysophospholipase L1 (2-acylglycerophosphotidate, n-C16:1) (periplasm) (LPLIPAL1A161pp)
   1-hexadec-9-enoyl-sn-glycerol 3-phosphate + H2O => Glycerol 3-phosphate + H+ + Hexadecenoate (n-C16:1)  (periplasm)

74. Phospholipase A2 (phosphatidate, n-C18:1) (periplasm) (PLIPA2A181pp)
   H2O + 1,2-dioctadec-11-enoyl-sn-glycerol 3-phosphate => 1-octadec-11-enoyl-sn-glycerol 3-phosphate + H+ + Octadecenoate (n-C18:1)  (periplasm)

75. Lysophospholipase L1 (2-acylglycerophosphotidate, n-C18:1) (periplasm) (LPLIPAL1A181pp)
   1-octadec-11-enoyl-sn-glycerol 3-phosphate + H2O => Glycerol 3-phosphate + H+ + Octadecenoate (n-C18:1)  (periplasm)

Genes: WP_084181313.1, WP_073392126.1, WP_084180976.1, WP_073390598.1, WP_073386210.1, WP_073385384.1, WP_073384852.1, WP_073385333.1, WP_084180758.1, WP_073387932.1, WP_073388579.1, WP_073391946.1, WP_084181192.1, WP_073391930.1, WP_073390878.1, WP_084181133.1, WP_073386133.1, WP_073385676.1